Organism: Ideonella dechloratans CCUG 30977, genome GCF_021049305.1 (Betaproteobacteria); 11 of 11 orthologous groups of one pathway present.

- IlvA, Threonine deaminase (COG1171; EC 4.3.1.19): LRM40_RS03845 (WP_151122701.1, 528 aa)
- IlvB, Acetolactate synthase large subunit (COG0028; EC 2.2.1.6): LRM40_RS00085 (WP_151125511.1, 555 aa), LRM40_RS11310 (WP_151124161.1, 601 aa), LRM40_RS13140 (WP_151125242.1, 610 aa)
- IlvH, Acetolactate synthase small subunit (COG0440; EC 2.2.1.6): LRM40_RS11305 (WP_022979884.1, 163 aa)
- IlvC, Ketol-acid reductoisomerase (COG0059; EC 1.1.1.86): LRM40_RS11300 (WP_022979883.1, 338 aa)
- IlvD, Dihydroxyacid dehydratase (COG0129; EC 4.2.1.9): LRM40_RS05065 (WP_151122116.1, 613 aa), LRM40_RS06175 (WP_151123711.1, 612 aa), LRM40_RS11415 (WP_151124145.1, 619 aa)
- LeuA, Isopropylmalate synthase (COG0119; EC 2.3.3.13): LRM40_RS03225 (WP_151123830.1, 396 aa), LRM40_RS06420 (WP_151125452.1, 305 aa), LRM40_RS11290 (WP_151124163.1, 513 aa), LRM40_RS17085 (WP_151124801.1, 565 aa), LRM40_RS19585 (WP_151123188.1, 346 aa)
- LeuC, 3-isopropylmalate dehydratase large subunit (COG0065; EC 4.2.1.33): LRM40_RS08020 (WP_151122209.1, 470 aa)
- LeuD, 3-isopropylmalate dehydratase small subunit (COG0066; EC 4.2.1.33): LRM40_RS08030 (WP_151122208.1, 216 aa)
- IlvE, Branched-chain amino acid aminotransferase (COG0115; EC 2.6.1.42): LRM40_RS01525 (WP_151124551.1, 307 aa), LRM40_RS02415 (WP_151123757.1, 297 aa), LRM40_RS10805 (WP_151124485.1, 307 aa), LRM40_RS11725 (WP_151123402.1, 615 aa)
- AspB, Alanine aminotransferase (COG0436; EC 2.6.1.2): LRM40_RS06065 (WP_151123695.1, 394 aa), LRM40_RS08695 (WP_151125222.1, 396 aa), LRM40_RS09795 (WP_151125286.1, 387 aa), LRM40_RS09940 (WP_151125741.1, 408 aa), LRM40_RS14755 (WP_151124004.1, 398 aa)
- TyrB, Aromatic amino acid transferase (COG1448; EC 2.6.1.57): LRM40_RS01410 (WP_151124528.1, 398 aa), LRM40_RS10375 (WP_151123118.1, 398 aa)

Pathway or system: Isoleucine, leucine, valine biosynthesis.
